Peptidoglycan biosynthesis in Sulfurifustis variabilis

Class: Cell wall biogenesis. Proteins placed by automatic annotation (unreviewed entries).

Member: D-alanine--D-alanine ligase (EC 6.3.2.4). Genes: ddl (SVA_0698, A0A1B4VD30)
  2 D-alanine + ATP = D-alanyl-D-alanine + ADP + phosphate + H(+) [RHEA:11224]
Member: UDP-N-acetylmuramate dehydrogenase (EC 1.3.1.98). Genes: murB (SVA_0697, A0A1B4V1B4)
  UDP-N-acetyl-alpha-D-muramate + NADP(+) = UDP-N-acetyl-3-O-(1-carboxyvinyl)-alpha-D-glucosamine + NADPH + H(+) [RHEA:12248]
Member: UDP-N-acetylmuramoyl-L-alanine--D-glutamate ligase (EC 6.3.2.9). Genes: murD (SVA_0693, A0A1B4V410)
  UDP-N-acetyl-alpha-D-muramoyl-L-alanine + D-glutamate + ATP = UDP-N-acetyl-alpha-D-muramoyl-L-alanyl-D-glutamate + ADP + phosphate + H(+) [RHEA:16429]
Member: UDP-N-acetylglucosamine 1-carboxyvinyltransferase (EC 2.5.1.7). Genes: murA (SVA_0659, A0A1B4V179)
  phosphoenolpyruvate + UDP-N-acetyl-alpha-D-glucosamine = UDP-N-acetyl-3-O-(1-carboxyvinyl)-alpha-D-glucosamine + phosphate [RHEA:18681]
Member: UDP-N-acetylmuramate--L-alanine ligase (EC 6.3.2.8). Genes: murC (SVA_0696, A0A1B4V1X2)
  UDP-N-acetyl-alpha-D-muramate + L-alanine + ATP = UDP-N-acetyl-alpha-D-muramoyl-L-alanine + ADP + phosphate + H(+) [RHEA:23372]
Member: UDP-N-acetylmuramoyl-L-alanyl-D-glutamate--2,6-diaminopimelate ligase (EC 6.3.2.13). Genes: murE (SVA_0690, A0A1B4V1A8)
  UDP-N-acetyl-alpha-D-muramoyl-L-alanyl-D-glutamate + meso-2,6-diaminopimelate + ATP = UDP-N-acetyl-alpha-D-muramoyl-L-alanyl-gamma-D-glutamyl-meso-2,6-diaminopimelate + ADP + phosphate + H(+) [RHEA:23676]
Member: peptidoglycan glycosyltransferase (EC 2.4.99.28). Genes: SVA_0048 (A0A1B4UZR2), mrdB (SVA_0178, A0A1B4V023), SVA_0423 (A0A1B4V173), ftsW (SVA_0694, A0A1B4V1I5)
  [GlcNAc-(1->4)-Mur2Ac(oyl-L-Ala-gamma-D-Glu-L-Lys-D-Ala-D-Ala)](n)-di-trans,octa-cis-undecaprenyl diphosphate + beta-D-GlcNAc-(1->4)-Mur2Ac(oyl-L-Ala-gamma-D-Glu-L-Lys-D-Ala-D-Ala)-di-trans,octa-cis-undecaprenyl diphosphate = [GlcNAc-(1->4)-Mur2Ac(oyl-L-Ala-gamma-D-Glu-L-Lys-D-Ala-D-Ala)](n+1)-di-trans,octa-cis-undecaprenyl diphosphate + di-trans,octa-cis-undecaprenyl diphosphate + H(+) [RHEA:23708]
Member: UDP-N-acetylmuramoyl-tripeptide--D-alanyl-D-alanine ligase (EC 6.3.2.10). Genes: murF (SVA_0691, A0A1B4V1B2)
  D-alanyl-D-alanine + UDP-N-acetyl-alpha-D-muramoyl-L-alanyl-gamma-D-glutamyl-meso-2,6-diaminopimelate + ATP = UDP-N-acetyl-alpha-D-muramoyl-L-alanyl-gamma-D-glutamyl-meso-2,6-diaminopimeloyl-D-alanyl-D-alanine + ADP + phosphate + H(+) [RHEA:28374]
Member: phospho-N-acetylmuramoyl-pentapeptide-transferase (EC 2.7.8.13). Genes: mraY (SVA_0692, A0A1B4VAV0)
  UDP-N-acetyl-alpha-D-muramoyl-L-alanyl-gamma-D-glutamyl-meso-2,6-diaminopimeloyl-D-alanyl-D-alanine + di-trans,octa-cis-undecaprenyl phosphate = di-trans,octa-cis-undecaprenyl diphospho-N-acetyl-alpha-D-muramoyl-L-alanyl-D-glutamyl-meso-2,6-diaminopimeloyl-D-alanyl-D-alanine + UMP [RHEA:28386]
Member: undecaprenyldiphospho-muramoylpentapeptide beta-N-acetylglucosaminyltransferase (EC 2.4.1.227). Genes: murG (SVA_0695, A0A1B4V7F3)
  di-trans,octa-cis-undecaprenyl diphospho-N-acetyl-alpha-D-muramoyl-L-alanyl-D-glutamyl-meso-2,6-diaminopimeloyl-D-alanyl-D-alanine + UDP-N-acetyl-alpha-D-glucosamine = di-trans,octa-cis-undecaprenyl diphospho-[N-acetyl-alpha-D-glucosaminyl-(1->4)]-N-acetyl-alpha-D-muramoyl-L-alanyl-D-glutamyl-meso-2,6-diaminopimeloyl-D-alanyl-D-alanine + UDP + H(+) [RHEA:31227]
Other members. Genes: ftsI (SVA_0689, A0A1B4V1A6), murJ (SVA_1117, A0A1B4V2F6), SVA_1705 (A0A1B4V6Q6), mrdA (SVA_0179, A0A1B4VA91), SVA_0175 (A0A1B4VCS1), SVA_3659 (A0A1C7AFP6)
